EMBL GEMs Cribrihabitans marinus DSM 29340: Polyprenyl Metabolism
Organism: Cribrihabitans marinus DSM 29340
5 reactions and 2 genes.
The model file names no subsystems; reactions are grouped by the subsystem or pathway that their identifiers have in BiGG, VMH, KEGG or MetaCyc, so a group may be only a fragment of its pathway.

reaction | equation | compartment | EC | gene rule | PMID
DCPDPS | Farnesyl diphosphate + 7 Isopentenyl diphosphate → 7 Diphosphate + (E,E,E,E,E,E,E,Z,Z) Decaprenyl diphosphate | cytosol | - | - | -
UDPDPS2 | Isopentenyl diphosphate + (E,E,E,E,E,E,E,Z,Z) Decaprenyl diphosphate → Diphosphate + Undecaprenyl diphosphate | cytosol | - | WP_092361621.1 | -
Decaprenyl synthase | Farnesyl diphosphate + 7 Isopentenyl diphosphate → 7 Diphosphate + All trans Decaprenyl diphosphate | cytosol | 2.5.1.91 | WP_092361621.1 | -
Undecaprenyl-diphosphate synthase | Isopentenyl diphosphate + All trans Decaprenyl diphosphate → Diphosphate + Undecaprenyl diphosphate | cytosol | - | WP_092361621.1 | -
2C-methyl-D-erythritol 2,4 cyclodiphosphate dehydratase | 2-C-methyl-D-erythritol 2,4-cyclodiphosphate + H+ → 1-hydroxy-2-methyl-2-(E)-butenyl 4-diphosphate + H2O | cytosol | - | WP_092361881.1 | -